Glutathione metabolism in Enterococcus faecalis ERR1204022
Subsystem of AGORA2 Enterococcus faecalis ERR1204022, a genome-scale metabolic model of Enterococcus faecalis ERR1204022, version 2.01. It holds 4 reactions and 4 genes.

reaction | equation | compartment | EC | gene rule | PMID
AMPTASECG: Alanyl Aminopeptidase (Cys-Gly) | L-cysteinylglycine + H2O -> L-cysteine + Glycine | cytosol | 3.4.11.1, 3.4.11.2, 3.4.11.23, 3.4.13.-, 3.4.13.18 | ERR1204022.contigs.RAST.CDS.2615 or ERR1204022.contigs.RAST.CDS.259 | -
GLUCYS: Gamma-Glutamylcysteine Synthetase | ATP + L-cysteine + L-glutamate -> ADP + gamma-L-Glutamyl-L-cysteine + H+ + phosphate | cytosol | 6.3.2.2 | ERR1204022.contigs.RAST.CDS.883 | -
GTHS: Glutathione Synthetase | ATP + gamma-L-Glutamyl-L-cysteine + Glycine -> ADP + Reduced glutathione + H+ + phosphate | cytosol | 6.3.2.3 | ERR1204022.contigs.RAST.CDS.883 | -
GTHRD: glutathione disulfide reductase | 2 Reduced glutathione + NADP+ <-> Oxidized glutathione + H+ + NADPH | cytosol | 1.8.1.7 | ERR1204022.contigs.RAST.CDS.62 | -

Genes: ERR1204022.contigs.RAST.CDS.2615, ERR1204022.contigs.RAST.CDS.259, ERR1204022.contigs.RAST.CDS.883, ERR1204022.contigs.RAST.CDS.62